Organism: Rattus norvegicus (translated from human by orthology)
Evidence: text mining, prediction, high-throughput screens or automatic expansion of pathway diagrams; not curated as such by hand

Text-mined or predicted regulation:
1. Transcription factors without a cited paper, each regulates transcription of [this gene product]: A0A8I5ZMQ8 [ENCODE-proximal, PAZAR, DoRothEA confidence D]; A6HID6 [JASPAR, ReMap, DoRothEA confidence C]; A6IXY6, A6K7B1, Atf3, Irf3, Nrif1, Rad21, Srebf1 [ENCODE-proximal]; Ets1, Gata2, Gata3, Hnf4a, Runx1 [PAZAR, DoRothEA confidence D]; Foxa1 [ENCODE-proximal, PAZAR, ReMap, DoRothEA confidence B]; Gtf2b, Sox11 [ReMap, DoRothEA confidence D]

Target: Ralgapa1
Identifier: A0A8I6GE30